Pathway: Lysine degradation - Natrinema pellirubrum
KEGG pathway npe00310
Organism: Natrinema pellirubrum (Prokaryotes > Archaea > Methanobacteriota > Natrinema)
Genes are placed on KEGG's reference pathway by orthology. The organism may not use every step.
Class: Metabolism > Amino acid metabolism

Reactions:
- 5-Aminopentanoate <=> 5-Oxopentanoate. 5-Aminopentanoate + 2-Oxoglutarate <=> 5-Oxopentanoate + L-Glutamate (R02274, EC 2.6.1.48). Catalysed by 4-aminobutyrate aminotransferase / (S)-3-amino-2-methylpropionate transaminase / 5-aminovalerate transaminase: Natpe_1102.
- 5-Oxopentanoate <=> Glutarate. 5-Oxopentanoate + NAD+ + H2O <=> Glutarate + NADH + H+ (R02401, EC 1.2.1.20). Catalysed by succinate-semialdehyde dehydrogenase / glutarate-semialdehyde dehydrogenase: Natpe_2164, Natpe_2871, Natpe_3784.
- Glutaryl-CoA => Crotonoyl-CoA. Glutaryl-CoA + Electron-transferring flavoprotein <=> Crotonoyl-CoA + Reduced electron-transferring flavoprotein + CO2 (R02488, EC 1.3.8.6). Catalysed by glutaryl-CoA dehydrogenase: Natpe_0522, Natpe_3519.
- Acetoacetyl-CoA => Acetyl-CoA. 2 Acetyl-CoA <=> CoA + Acetoacetyl-CoA (R00238, EC 2.3.1.9). Catalysed by acetyl-CoA C-acetyltransferase: Natpe_1901, Natpe_2216, Natpe_2523, Natpe_2845.
- Enzyme N6-(dihydrolipoyl)lysine => Enzyme N6-(lipoyl)lysine. Enzyme N6-(dihydrolipoyl)lysine + NAD+ <=> Enzyme N6-(lipoyl)lysine + NADH + H+ (R07618, EC 1.8.1.4). Catalysed by dihydrolipoyl dehydrogenase: Natpe_0223.
- 4-Trimethylammoniobutanal => 4-Trimethylammoniobutanoate. 4-Trimethylammoniobutanal + NAD+ + H2O <=> 4-Trimethylammoniobutanoate + NADH + H+ (R03283, EC 1.2.1.3). Catalysed by aldehyde dehydrogenase (NAD+): Natpe_1565, Natpe_1760, Natpe_2488, Natpe_2879, Natpe_3585, Natpe_3590, Natpe_3620.
